Solute transport > carrier-mediated transport > IT superfamily > proton:sodium cation antiporter (NHD)
Chlamydomonas reinhardtii, MapMan bin assignment (PLAZA 5.0)

Identifier: 24.2.7.3
Parent bin: Solute transport > carrier-mediated transport > IT superfamily

Genes assigned to this bin (1):
- CHLRE_09g395288v5 (uncharacterized protein)
